Klrg2
Organism: Mus musculus (translated from human by orthology)
Identifier: A0A0J9YTT0

Regulation collected from pathway and interaction resources:
Wnt11 (Protein Wnt-11) acts on Klrg2 [CellTalkDB; PMID 32103204]
Wnt5b (Protein Wnt-5b) acts on Klrg2 [CellTalkDB; PMID 32103204]